Organism: Digitaria exilis
Source: MapMan bin assignment (PLAZA 5.0)

Genes assigned to this bin (2):
- Dexi3B01G0029460
- Dexi3A01G0028490

MapMan bin: Coenzyme metabolism > NAD/NADP biosynthesis > de-novo pathway > quinolinate synthase
Identifier: 7.9.1.2
Parent bin: Coenzyme metabolism > NAD/NADP biosynthesis > de-novo pathway
